Organism: Enterococcus ureilyticus. Proteins placed by automatic annotation (unreviewed entries).

Other members. Genes: lspA (BCR24_08605, A0A1E5H8L2)

Pathway: lipoprotein biosynthesis (signal peptide cleavage) (protein modification) in Enterococcus ureilyticus.
